One subsystem of EMBL GEMs Sphingobacterium thalpophilum DSM 11723, a genome-scale metabolic model of Sphingobacterium thalpophilum DSM 11723: 32 reactions and 25 genes.
The model file names no subsystems; reactions are grouped by the subsystem or pathway that their identifiers have in BiGG, VMH, KEGG or MetaCyc, so a group may be only a fragment of its pathway.

- D-Arabinose 5-phosphate + H2O + Phosphoenolpyruvate => 3-Deoxy-D-manno-octulosonate 8-phosphate + Phosphate in the cytosol. 3-deoxy -D-manno-octulosonic -acid 8-phosphate synthase (EC 2.5.1.55), encoded by kdsA.
- H2O + 3-Deoxy-D-manno-octulosonate 8-phosphate => 3-Deoxy-D-manno-2-octulosonate + Phosphate in the cytosol. 3-deoxy-manno-octulosonate-8-phosphatase (EC 3.1.3.45), encoded by FGL37_RS03635.
- CTP + 3-Deoxy-D-manno-2-octulosonate => CMP-3-deoxy-D-manno-octulosonate + Diphosphate in the cytosol. 3-deoxy-manno-octulosonate cytidylyltransferase (EC 2.7.7.38), encoded by kdsB.
- CMP-3-deoxy-D-manno-octulosonate + 2,3,2'3'-Tetrakis(beta-hydroxymyristoyl)-D-glucosaminyl-1,6-beta-D-glucosamine 1,4'-bisphosphate => CMP + H+ + KDO-lipid IV(A) in the cytosol. 3-deoxy-D-manno-octulosonic acid transferase (EC 2.4.99.12), encoded by FGL37_RS05515.
- CMP-3-deoxy-D-manno-octulosonate + KDO-lipid IV(A) => CMP + H+ + KDO(2)-lipid IV(A) in the cytosol. 3-deoxy-D-manno-octulosonic acid transferase (EC 2.4.99.13), encoded by FGL37_RS05515.
- Dodecanoyl-ACP (n-C12:0ACP) + KDO(2)-lipid IV(A) => Acyl carrier protein + KDO(2)-lipid IV(A) with laurate in the cytosol. Endotoxin Synthesis (lauroyl transferase) (EC 2.3.1.241), no gene assigned.
- (R)-3-Hydroxytetradecanoyl-[acyl-carrier protein] + UDP-N-acetyl-D-glucosamine <=> Acyl carrier protein + UDP-3-O-(3-hydroxytetradecanoyl)-N-acetylglucosamine in the cytosol. UDP-N-acetylglucosamine acyltransferase (EC 2.3.1.129), encoded by lpxA or (FGL37_RS05105 and lpxA).
- H2O + UDP-3-O-(3-hydroxytetradecanoyl)-N-acetylglucosamine => Acetate + UDP-3-O-(3-hydroxytetradecanoyl)-D-glucosamine in the cytosol. UDP-3-O-acetylglucosamine deacetylase (EC 3.5.1.108), encoded by WP_037533768.1.
- (R)-3-Hydroxytetradecanoyl-[acyl-carrier protein] + UDP-3-O-(3-hydroxytetradecanoyl)-D-glucosamine => Acyl carrier protein + H+ + UDP-2,3-bis(3-hydroxytetradecanoyl)glucosamine in the cytosol. UDP-3-O-(3-hydroxymyristoyl)glucosamine acyltransferase (EC 2.3.1.191), encoded by lpxD or WP_051607151.1.
- 2,3-Bis(3-hydroxytetradecanoyl)-beta-D-glucosaminyl 1-phosphate + UDP-2,3-bis(3-hydroxytetradecanoyl)glucosamine => H+ + Lipid A Disaccharide + UDP in the cytosol. Lipid A disaccaride synthase (EC 2.4.1.182), encoded by lpxB.
- ATP + Lipid A Disaccharide => ADP + H+ + 2,3,2'3'-Tetrakis(beta-hydroxymyristoyl)-D-glucosaminyl-1,6-beta-D-glucosamine 1,4'-bisphosphate in the cytosol. Tetraacyldisaccharide 4'kinase (EC 2.7.1.130), encoded by lpxK.
- H2O + UDP-2,3-bis(3-hydroxytetradecanoyl)glucosamine => 2 H+ + 2,3-Bis(3-hydroxytetradecanoyl)-beta-D-glucosaminyl 1-phosphate + UMP in the cytosol. UDP-sugar hydrolase (EC 3.6.1.54), encoded by FGL37_RS04320.
- KDO(2)-lipid IV(A) with laurate + Myristoyl-ACP (n-C14:0ACP) => Acyl carrier protein + KDO(2)-lipid (A) in the cytosol. Endotoxin Synthesis (myristoyl transferase) (EC 2.3.1.243), no gene assigned.
- ADP-L-glycero-D-manno-heptose + KDO(2)-lipid (A) => ADP + H+ + Heptosyl-kdo2-lipidA in the cytosol. Heptosyltransferase I (LPS core synthesis) (EC 2.4), no gene assigned.
- ADP-L-glycero-D-manno-heptose + Heptosyl-kdo2-lipidA => ADP + H+ + Heptosyl-heptosyl-kdo2-lipidA in the cytosol. Heptosyltransferase II (LPS core synthesis) (EC 2), encoded by FGL37_RS21825.
- ATP + Heptosyl-heptosyl-kdo2-lipidA => ADP + H+ + Phospho-heptosyl-heptosyl-kdo2-lipidA in the cytosol. LPS heptose kinase I (LPS core synthesis), no gene assigned.
- ADP-L-glycero-D-manno-heptose + Phospho-heptosyl-heptosyl-kdo2-lipidA => ADP + H+ + Heptosyl-phospho-heptosyl-heptosyl-kdo2-lipidA in the cytosol. Heptosyltransferase III (LPS core synthesis), encoded by FGL37_RS21770 or FGL37_RS21830.
- ATP + Heptosyl-phospho-heptosyl-heptosyl-kdo2-lipidA => ADP + H+ + Phospho-heptosyl-phospho-heptosyl-heptosyl-kdo2-lipidA in the cytosol. LPS heptose kinase II (LPS core synthesis), no gene assigned.
- CMP-3-deoxy-D-manno-octulosonate + Phospho-heptosyl-phospho-heptosyl-heptosyl-kdo2-lipidA => CMP + H+ + Kdo-phospho-heptosyl-phospho-heptosyl-heptosyl-kdo2-lipidA in the cytosol. 3-deoxy-D-manno-octulosonic acid transferase III (LPS core biosynthesis), no gene assigned.
- DTDP-L-rhamnose + Kdo-phospho-heptosyl-phospho-heptosyl-heptosyl-kdo2-lipidA => DTDP + H+ + Inner core oligosaccharide lipid A (E coli) in the cytosol. Rhamnosyltransferase I (LPS core biosynthesis), encoded by WP_028072109.1.
- Inner core oligosaccharide lipid A (E coli) + UDPglucose => Glucosyl-inner core oligosaccharide lipid A + H+ + UDP in the cytosol. Glucosyltransferase I (LPS core synthesis), encoded by FGL37_RS10920.
- Glucosyl-inner core oligosaccharide lipid A + UDPglucose => Galactosyl-glucosyl-inner core oligosaccharide lipid A + H+ + UDP in the cytosol. Galactosyltransferase I (LPS core synthesis), no gene assigned.
- Galactosyl-glucosyl-inner core oligosaccharide lipid A + UDPglucose => Glucosyl-galactosyl-glucosyl-inner core oligosaccharide lipid A + H+ + UDP in the cytosol. Glucosyltransferase II (LPS core synthesis), no gene assigned.
- Glucosyl-galactosyl-glucosyl-inner core oligosaccharide lipid A + UDPglucose => Glucosyl-glucosyl-galactosyl-glucosyl-inner core oligosaccharide lipid A + H+ + UDP in the cytosol. Glucosyltransferase III (LPS core synthesis), no gene assigned.
- ADP-L-glycero-D-manno-heptose + Glucosyl-glucosyl-galactosyl-glucosyl-inner core oligosaccharide lipid A => ADP + Core oligosaccharide lipid A + H+ in the cytosol. Heptosyltransferase IV (LPS core synthesis) (EC 2.4.1.56), no gene assigned.
- ATP [cytosol] + Core oligosaccharide lipid A [cytosol] + H2O [cytosol] => ADP [cytosol] + H+ [cytosol] + Phosphate [cytosol] + Core oligosaccharide lipid A [periplasm]. Core oligosaccharide lipid A transport via ABC system (periplasm), encoded by FGL37_RS23750 or FGL37_RS04235.
- Core oligosaccharide lipid A [periplasm] => Core oligosaccharide lipid A [extracellular space]. Core oligosaccharide lipid A transport via vector (periplasm to extracellular), no gene assigned.
- Sedoheptulose 7-phosphate => D-Glycero-D-manno-heptose 7-phosphate in the cytosol. Sedoheptulose 7-phosphate isomerase (EC 5.3.1.28), encoded by FGL37_RS21810.
- ATP + D-Glycero-D-manno-heptose 7-phosphate => ADP + D-Glycero-D-manno-heptose 1,7-bisphosphate + H+ in the cytosol. D-glycero-D-manno-heptose 7-phosphate kinase, encoded by FGL37_RS06865 or FGL37_RS21820 or FGL37_RS17225.
- D-Glycero-D-manno-heptose 1,7-bisphosphate + H2O => D-Glycero-D-manno-heptose 1-phosphate + Phosphate in the cytosol. D-glycero-D-manno-heptose 1,7-bisphosphate phosphatase, encoded by FGL37_RS21815.
- ATP + D-Glycero-D-manno-heptose 1-phosphate + H+ => ADP-D-glycero-D-manno-heptose + Diphosphate in the cytosol. D-glycero-D-manno-hepose 1-phosphate adenyltransferase (EC 2.7.7.70), encoded by FGL37_RS06865 or FGL37_RS21820 or FGL37_RS17225.
- ADP-D-glycero-D-manno-heptose => ADP-L-glycero-D-manno-heptose in the cytosol. ADP-D-glycero-D-manno-heptose epimerase (EC 5.1.3.20), encoded by FGL37_RS08860.

Genes: FGL37_RS08860, FGL37_RS23750, FGL37_RS04235, FGL37_RS10920, FGL37_RS06865, FGL37_RS21820, FGL37_RS17225, FGL37_RS21815, FGL37_RS21825, FGL37_RS21770, FGL37_RS21830, kdsB, FGL37_RS03635, kdsA, lpxB, FGL37_RS05515, WP_028072109.1, FGL37_RS21810, lpxK, lpxD, WP_051607151.1, lpxA, FGL37_RS05105, WP_037533768.1, FGL37_RS04320

Subsystem: Lipopolysaccharide Biosynthesis / Recycling